# Smarca4
Organism: Rattus norvegicus (translated from human by orthology)
Evidence: text mining, prediction, high-throughput screens or automatic expansion of pathway diagrams; not curated as such by hand
Identifier: Q8K1P7
Protein name: SWI/SNF-related matrix-associated actin-dependent regulator of chromatin subfamily A member 4

Text-mined or predicted regulation:
Phosphorylation at Ser699 by A6HQ28 [PhosphoNetworks]
Phosphorylation at Ser1536 by A6HQ28 [PhosphoNetworks]
Phosphorylation at Ser1541 by A6HQ28 [PhosphoNetworks]
Phosphorylation at Ser1552 by A6HQ28 [PhosphoNetworks]
Phosphorylation at Ser1597 by A6HQ28 [PhosphoNetworks]